# Quorum sensing - Sulfurisphaera javensis
KEGG pathway sjv02024
Organism: Sulfurisphaera javensis (Prokaryotes > Archaea > Thermoproteota > Sulfurisphaera)
Derived from the reference map by orthology, which does not show that the pathway is active here.
Only part of this genome's gene assignments is listed here.
Class: Cellular Processes > Cellular community - prokaryotes

## Genes
SJAV_22300: anthranilate synthase component I [K01657; EC 4.1.3.27]
SJAV_23540: long-chain-fatty-acid---CoA ligase [K01897; EC 6.2.1.3]
secY (SJAV_14090): preprotein translocase subunit SecY [K03076]
